Path2Models BMID000000142164: Biosynthesis of unsaturated fatty acids
Organism: Sphingomonas sp. MM-1
8 reactions and 15 genes.
The model assigns no subsystems; reactions are grouped by the KEGG pathway of their KEGG reaction, so a group may be only a fragment of its pathway. Arrows are two-way because the pipeline did not curate directions.

1. R07765 (MNXR1839_i), EC 1.3.1.93
   H(+) + NADH(2-) + (2E)-Octadecenoyl-[acp] <-> Octadecanoyl-[acyl-carrier protein] + NAD(+)  (intracellular)
   Genes: G432_15220 or G432_17550

2. R07764 (MNXR148_i), EC 4.2.1.134
   H2O + (2E)-Octadecenoyl-[acp] <-> 3-Hydroxyoctadecanoyl-[acp]  (intracellular)
   Genes: G432_04240

3. R07763 (MNXR192_i), EC 1.1.1.100
   H(+) + 3-Oxostearoyl-[acp] + NADPH <-> 3-Hydroxyoctadecanoyl-[acp] + NADP(+)  (intracellular)
   Genes: G432_01805 or G432_04840 or G432_16135 or G432_16585

4. R07759 (MNXR60504_i), EC 1.1.1.-, 1.1.1.211, 1.1.1.330
   H(+) + 3-oxooctadecanoyl-CoA(4-) + NADPH <-> 3-hydroxyoctadecanoyl-CoA(4-) + NADP(+)  (intracellular)
   Genes: G432_01805 or G432_04840 or G432_16135 or G432_16585

5. R07762 (MNXR36453_i), EC 2.3.1.179, 2.3.1.199, 2.3.1.41
   CO(2) + 3-Oxostearoyl-[acp] + holo-[acyl-carrier protein] <-> carboxyacetyl-[acyl-carrier protein] + palmitoyl-[acyl-carrier protein]  (intracellular)
   Genes: G432_01795

6. Palmitoyl-CoA hydrolase (MNXR1988_i), EC 3.1.2.2, 3.1.2.22
   H2O + palmitoyl-CoA <-> H(+) + palmitate + CoA  (intracellular)
   Genes: G432_08185 or G432_08680 or G432_13200 or G432_01040 or G432_08860 or G432_12620 or G432_17605

7. Oleoyl-CoA hydrolase (MNXR1991_i), EC 3.1.2.-, 3.1.2.2, 3.1.2.20
   H2O + oleoyl-CoA(4-) <-> H(+) + CoA + oleate  (intracellular)
   Genes: G432_13200

8. Stearoyl-CoA hydrolase (MNXR1990_i), EC 3.1.2.2, 3.1.2.20
   H2O + stearoyl-CoA(4-) <-> H(+) + CoA + stearate  (intracellular)
   Genes: G432_13200